Pathway: beta-Alanine metabolism - Gilliamella apicola
KEGG pathway gap00410
Organism: Gilliamella apicola (Prokaryotes > Bacteria > other Gammaproteobacteria > Gilliamella)
Genes are placed on KEGG's reference pathway by orthology. The organism may not use every step.
Class: Metabolism > Metabolism of other amino acids

Reactions:
- beta-Alanine <=> 3-Oxopropanoate. beta-Alanine + 2-Oxoglutarate <=> 3-Oxopropanoate + L-Glutamate (R00908, EC 2.6.1.19). Catalysed by 4-aminobutyrate aminotransferase / (S)-3-amino-2-methylpropionate transaminase / 5-aminovalerate transaminase: GAPWK_0237.
- beta-Alanine => Pantothenate. ATP + (R)-Pantoate + beta-Alanine <=> AMP + Diphosphate + Pantothenate (R02473, EC 6.3.2.1). Catalysed by pantoate--beta-alanine ligase: GAPWK_1263.
- 5,6-Dihydrouracil <=> Uracil. 5,6-Dihydrouracil + NAD+ <=> Uracil + NADH + H+ (R00977, EC 1.3.1.1). Catalysed by dihydropyrimidine dehydrogenase (NAD+) subunit PreA: GAPWK_1093.
- 3-Ureidopropionate <=> beta-Alanine. 3-Ureidopropionate + H2O <=> beta-Alanine + CO2 + Ammonia (R00905, EC 3.5.1.6). Catalysed by beta-ureidopropionase / N-carbamoyl-L-amino-acid hydrolase: GAPWK_1511.
